Dnase1
Organism: Mus musculus (translated from human by orthology)
Identifier: P49183
Protein name: Deoxyribonuclease-1

Regulation collected from pathway and interaction resources:
- Runx3 induces transcription of Dnase1 [SIGNOR, TRRUST, DoRothEA confidence D; PMID 17956589]
- Binding partners, no direction known: Acta1 [HPRD, SPIKE; PMID 11707283, 2395459]